Pathway: Arginine biosynthesis - Solimonas sp. K1W22B-7
KEGG pathway sok00220
Organism: Solimonas sp. K1W22B-7 (Prokaryotes > Bacteria > other Gammaproteobacteria > Solimonas)
Projected from a reference pathway through KEGG orthologs, so not all of it need apply to this organism.
Only part of this genome's gene assignments is listed here.
Class: Metabolism > Amino acid metabolism

[Ornithine biosynthesis, glutamate => ornithine (module M00028, complete in this genome)]
(1) L-Glutamate => N-Acetyl-L-glutamate. Acetyl-CoA + L-Glutamate <=> CoA + N-Acetyl-L-glutamate (R00259, EC 2.3.1.1). Catalysed by glutamate N-acetyltransferase / amino-acid N-acetyltransferase: argJ (D0B54_18945); N-acetylglutamate synthase: D0B54_03725.
(2) N-Acetyl-L-glutamate => N-Acetyl-L-glutamate 5-phosphate. ATP + N-Acetyl-L-glutamate <=> ADP + N-Acetyl-L-glutamate 5-phosphate (R02649, EC 2.7.2.8). Catalysed by acetylglutamate kinase: argB (D0B54_21170).
(3) N-Acetyl-L-glutamate 5-phosphate => N-Acetyl-L-glutamate 5-semialdehyde. Reaction R03443.
(4) N-Acetyl-L-glutamate 5-semialdehyde => N-Acetylornithine. Reaction R02283.
(5) N-Acetylornithine <=> L-Ornithine. N-Acetylornithine + L-Glutamate <=> L-Ornithine + N-Acetyl-L-glutamate (R02282, EC 2.3.1.35). Catalysed by glutamate N-acetyltransferase / amino-acid N-acetyltransferase: argJ.

[Arginine biosynthesis, ornithine => arginine (module M00844, complete in this genome)]
(1) Carbamoyl phosphate + L-Ornithine => L-Citrulline. Carbamoyl phosphate + L-Ornithine <=> Orthophosphate + L-Citrulline (R01398, EC 2.1.3.3). Catalysed by ornithine carbamoyltransferase: argF (D0B54_10205).
(2) L-Citrulline + L-Aspartate => N-(L-Arginino)succinate. ATP + L-Citrulline + L-Aspartate <=> AMP + Diphosphate + N-(L-Arginino)succinate (R01954, EC 6.3.4.5). Catalysed by argininosuccinate synthase: D0B54_17280.
(3) N-(L-Arginino)succinate => L-Arginine + Fumarate. N-(L-Arginino)succinate <=> Fumarate + L-Arginine (R01086, EC 4.3.2.1). Catalysed by argininosuccinate lyase: argH (D0B54_22275).

[Further reactions]
* Ammonia => L-Glutamine. ATP + L-Glutamate + Ammonia <=> ADP + Orthophosphate + L-Glutamine (R00253, EC 6.3.1.2). Catalysed by glutamine synthetase: D0B54_01120.
* L-Glutamine => Ammonia. L-Glutamine + H2O <=> L-Glutamate + Ammonia (R00256, EC 3.5.1.2). Catalysed by glutaminase: glsA (D0B54_09400).
* Urea <=> Urea-1-carboxylate. ATP + Urea + HCO3- <=> ADP + Orthophosphate + Urea-1-carboxylate (R00774, EC 6.3.4.6). Catalysed by urea/guanidine carboxylase: uca (D0B54_13700).
* Urea-1-carboxylate => CO2. Urea-1-carboxylate + H2O <=> 2 CO2 + 2 Ammonia (R00005, EC 3.5.1.54). Catalysed by allophanate hydrolase: atzF (D0B54_13695).
* Urea => Ammonia + HCO3-. Urea + 2 H2O <=> HCO3- + 2 Ammonia (R13420, EC 3.5.1.5). Catalysed by urease subunit alpha: ureC (D0B54_02065); urease subunit gamma: ureA (D0B54_02055).
* 2-Oxoglutarate => L-Glutamate. L-Aspartate + 2-Oxoglutarate <=> Oxaloacetate + L-Glutamate (R00355, EC 2.6.1.1). Catalysed by aspartate aminotransferase: D0B54_15435.

[Modules complete in this genome]
* Ornithine biosynthesis, glutamate => ornithine (M00028)
* Arginine biosynthesis, ornithine => arginine (M00844)
